A KEGG organism pathway
Organism: Rickettsia philipii (Prokaryotes > Bacteria > Alphaproteobacteria > Rickettsia)
Projected from a reference pathway through KEGG orthologs, so not all of it need apply to this organism.

## Reactions
- Succinate semialdehyde => Succinate. Succinate semialdehyde + NAD+ + H2O <=> Succinate + NADH + H+ (R00713, EC 1.2.1.16). Catalysed by succinate-semialdehyde dehydrogenase / glutarate-semialdehyde dehydrogenase: RSA_03450.
- Succinate semialdehyde => Succinate. Succinate semialdehyde + NADP+ + H2O <=> Succinate + NADPH + H+ (R00714, EC 1.2.1.16, 1.2.1.79). Catalysed by succinate-semialdehyde dehydrogenase / glutarate-semialdehyde dehydrogenase: RSA_03450.
- NAD+ => NADP+. ATP + NAD+ <=> ADP + NADP+ (R00104, EC 2.7.1.23). Catalysed by NAD+ kinase: ppnK (RSA_03405).
- NAD+ <=> NADP+. NADPH + NAD+ + H+ <=> NADP+ + NADH + H+ (R13176, EC 7.1.1.1). Catalysed by proton-translocating NAD(P)+ transhydrogenase subunit alpha: RSA_07325, RSA_07330; proton-translocating NAD(P)+ transhydrogenase subunit beta: RSA_00580.

The pathway described above: Nicotinate and nicotinamide metabolism - Rickettsia philipii
KEGG pathway rph00760
Class: Metabolism > Metabolism of cofactors and vitamins
